A KEGG organism pathway
Organism: Enterococcus sp. SB12 (Prokaryotes > Bacteria > Bacilli > Enterococcus)
The steps and any description are KEGG's general ones. This genome's genes are matched to them by orthology.
Only part of this genome's gene assignments is listed here.

[Genes]
- mraY (RBL01_009015): phospho-N-acetylmuramoyl-pentapeptide-transferase [K01000; EC 2.7.8.13]
- alr (RBL01_000895): alanine racemase [K01775; EC 5.1.1.1]
- murF (RBL01_000880): UDP-N-acetylmuramoyl-tripeptide--D-alanyl-D-alanine ligase [K01929; EC 6.3.2.10]
- murG (RBL01_009005): UDP-N-acetylglucosamine--N-acetylmuramyl-(pentapeptide) pyrophosphoryl-undecaprenol N-acetylglucosamine transferase [K02563; EC 2.4.1.227]
- RBL01_007540: D-alanyl-D-alanine carboxypeptidase family protein [K07260; EC 3.4.17.14]

Name of this pathway: Vancomycin resistance - Enterococcus sp. SB12
KEGG pathway enq01502
Class: Human Diseases > Drug resistance: antimicrobial
